MapMan bin: Protein biosynthesis > ribosome biogenesis > large ribosomal subunit (LSU) > LSU processome > pre-60S ribosomal subunit nuclear assembly > assembly factor (NSA1)
Species: Elaeis guineensis
Database: MapMan bin assignment (PLAZA 5.0)
Identifier: 17.1.2.2.1.3
Parent bin: Protein biosynthesis > ribosome biogenesis > large ribosomal subunit (LSU) > LSU processome > pre-60S ribosomal subunit nuclear assembly

Genes assigned to this bin (1):
- p5.00_sc00217_p0034
